RNA degradation - Corallococcus macrosporus HW-1
KEGG pathway mfu03018
Organism: Corallococcus macrosporus HW-1 (Prokaryotes > Bacteria > Myxococcota > Corallococcus)
Projected from a reference pathway through KEGG orthologs, so not all of it need apply to this organism.
Class: Genetic Information Processing > Folding, sorting and degradation

Genes:
  eno (LILAB_30390): enolase [K01689; EC 4.2.1.11]
  LILAB_18140: polynucleotide phosphorylase/polyadenylase [K00962; EC 2.7.7.8]
  LILAB_19240: ATP-dependent RNA helicase [K11927; EC 5.6.2.7]
  LILAB_28595: putative ATP-dependent RNA helicase RhlE [K11927; EC 5.6.2.7]
  LILAB_08620: 3'-5' exoribonuclease [K12573; EC 3.1.13.1]
  LILAB_29190: ribonuclease R [K12573; EC 3.1.13.1]
  LILAB_16935: DEAD-box ATP dependent DNA helicase [K05592; EC 5.6.2.7]
  LILAB_27795: RNA helicase DeaD [K05592; EC 5.6.2.7]
  LILAB_17560: ATP-dependent DNA helicase RecQ [K03654; EC 5.6.2.4]
  LILAB_32155: ATP-dependent DNA helicase RecQ [K03654; EC 5.6.2.4]
  rho (LILAB_35660): transcription termination factor Rho [K03628]
  LILAB_20090: transcription termination factor Rho [K03628]
  LILAB_01335: metallo-beta-lactamase family protein [K12574; EC 3.1.-.-]
  dnaK (LILAB_13100): molecular chaperone DnaK [K04043]
  LILAB_11260: DnaK family protein [K04043]
  LILAB_17230: DnaK family protein [K04043]
  LILAB_28350: chaperone protein DnaK [K04043]
  LILAB_33775: DnaK family protein [K04043]
  LILAB_22825: putative chaperone protein DnaK [K04043]
  LILAB_21495: heat shock protein 70 family protein [K04043]
  LILAB_23745: chaperone protein DnaK [K04043]
  LILAB_25120: DnaK family protein [K04043]
  LILAB_13520: DnaK family protein [K04043]
  LILAB_27060: DnaK family protein [K04043]
  groEL (LILAB_32445): chaperonin GroEL [K04077; EC 5.6.1.7]
  groEL (LILAB_30470): chaperonin GroEL [K04077; EC 5.6.1.7]
  LILAB_08460: polyphosphate kinase [K00937; EC 2.7.4.1]
  LILAB_29550: poly(A) polymerase [K00970; EC 2.7.7.19]
  LILAB_20405: poly(A) polymerase [K00970; EC 2.7.7.19]
